# Cell cycle - Caulobacter - Sphingobium wenxiniae
KEGG pathway sbd04112
Organism: Sphingobium wenxiniae (Prokaryotes > Bacteria > Alphaproteobacteria > Sphingobium)
Projected from a reference pathway through KEGG orthologs, so not all of it need apply to this organism.
Class: Cellular Processes > Cell growth and death

[Interactions and regulation (reference wiring, genes placed by orthology)]
ATN00_00010 [dnaA] induces expression of ATN00_12665 [dnaB].
ATN00_15790 [chpT] activates ATN00_12620 [ctrA] by phosphorylation.
ATN00_15790 [chpT] inhibits ATN00_19795 [cpdR] by phosphorylation.
ATN00_12620 [ctrA] induces expression of ATN00_02990 [divK], ATN00_09470 [ftsQ], ATN00_09480 [ftsZ], ATN00_09475 [ftsA], ATN00_09445 [ftsW], ATN00_09450 [murG], ATN00_09220 [ccrM] and ATN00_08655 [flp].
ATN00_13360 [lon] inhibits ATN00_09220 [ccrM].
The complex of clpP + ATN00_12580 [clpX] inhibits ATN00_12620 [ctrA].
The complex of clpP + ATN00_12580 [clpX] inhibits ATN00_19795 [cpdR].

[Genes]
ATN00_13360: DNA-binding protein [K01338; EC 3.4.21.53]
clpP (ATN00_12575): ATP-dependent Clp protease proteolytic subunit [K01358; EC 3.4.21.92]
ATN00_00010: chromosomal replication initiator DnaA [K02313]
ATN00_12665: replicative DNA helicase [K02314; EC 5.6.2.3]
ATN00_09450: UDP-N-acetylglucosamine--N-acetylmuramyl-(pentapeptide) pyrophosphoryl-undecaprenol N-acetylglucosamine transferase [K02563; EC 2.4.1.227]
ATN00_08655: pilus assembly protein [K02651]
ATN00_09480: cell division protein FtsZ [K03531]
ATN00_12580: ATP-dependent Clp protease ATP-binding subunit ClpX [K03544]
ATN00_09445: cell division protein FtsW [K03588; EC 2.4.99.28]
ATN00_09470: cell division protein FtsQ [K03589]
ATN00_09475: cell division protein FtsA [K03590]
ATN00_02990: two-component system response regulator [K11443]
ATN00_08590: RIP metalloprotease RseP [K11749; EC 3.4.24.-]
ATN00_09220: modification methylase [K13581; EC 2.1.1.72]
ATN00_12620: two-component system response regulator [K13584]
ATN00_15790: histidine phosphotransferase [K13588]
ATN00_19795: response regulator [K13589]
